A KEGG organism pathway
Organism: Papio anubis (olive baboon) (Eukaryotes > Animals > Mammals > Primates)
Derived from the reference map by orthology, which does not show that the pathway is active here.

Reaction sequence 1:
Step 1: N-Acylsphingosine => Galactosylceramide. UDP-alpha-D-galactose + N-Acylsphingosine <=> UDP + Galactosylceramide (R01500, EC 2.4.1.47). Catalysed by ceramide galactosyltransferase: UGT8 (101011998).
Step 2: Galactosylceramide => Sulfatide. 3'-Phosphoadenylyl sulfate + Galactosylceramide <=> Adenosine 3',5'-bisphosphate + Sulfatide (R04017, EC 2.8.2.11). Catalysed by galactosylceramide sulfotransferase: GAL3ST1 (101006680).
Step 3: New starting compound: 1-Alkyl-2-acylglycerol => Galactosyl-1-alkyl-2-acylglycerol. 1-Alkyl-2-acylglycerol + UDP-alpha-D-galactose <=> Galactosyl-1-alkyl-2-acylglycerol + UDP (R10804, EC 2.4.1.47). Catalysed by ceramide galactosyltransferase: UGT8.
Step 4: Galactosyl-1-alkyl-2-acylglycerol => Seminolipid. 3'-Phosphoadenylyl sulfate + Galactosyl-1-alkyl-2-acylglycerol <=> Adenosine 3',5'-bisphosphate + Seminolipid (R10805, EC 2.8.2.11). Catalysed by galactosylceramide sulfotransferase: GAL3ST1.

Further reactions:
  1-(1-Alkenyl)-sn-glycero-3-phosphocholine => sn-Glycero-3-phosphocholine. 1-(1-Alkenyl)-sn-glycero-3-phosphocholine + H2O <=> Aldehyde + sn-Glycero-3-phosphocholine (R02745, EC 3.3.2.2). Catalysed by alkenylglycerophosphocholine hydrolase: TMEM86A (101000091), TMEM86B (101016665).
  sn-Glycero-3-phosphoethanolamine => 1-(1-Alkenyl)-sn-glycero-3-phosphoethanolamine. 1-(1-Alkenyl)-sn-glycero-3-phosphoethanolamine + H2O <=> Aldehyde + sn-Glycero-3-phosphoethanolamine (R03415, EC 3.3.2.2). Catalysed by alkenylglycerophosphocholine hydrolase: TMEM86A, TMEM86B.
  O-1-Alk-1-enyl-2-acyl-sn-glycero-3-phosphoethanolamine => 1-(1-Alkenyl)-sn-glycero-3-phosphoethanolamine. O-1-Alk-1-enyl-2-acyl-sn-glycero-3-phosphoethanolamine + H2O <=> 1-(1-Alkenyl)-sn-glycero-3-phosphoethanolamine + Carboxylate (R07379, EC 3.1.1.4). Catalysed by secretory phospholipase A2: PLA2G12B (101002262), PLA2G1B (101005538), 101005611, PLA2G3 (101014682), 101018374, 101018730, PLA2G5 (101019782), PLA2G2D (101020610), PLA2G2F (101020960), PLA2G10 (101023620), PLA2G2C (101025897), PLA2G12A (103884566), PLA2G2E (116273707), PLA2G2A (116274429); phospholipase B1, membrane-associated: PLB1 (101019214); cytosolic phospholipase A2: 101000142, PLA2G4E (101002468), PLA2G4D (101002819), PLA2G4C (101004198), PLA2G4F (101007440), PLA2G4A (101026142); calcium-independent phospholipase A2: PLA2G6 (100999243); HRAS-like suppressor 3: 101026384, PLAAT2 (101026742).
  1-(1-Alkenyl)-sn-glycero-3-phosphoethanolamine => 1-(1-Alkenyl)-sn-glycerol. 1-(1-Alkenyl)-sn-glycero-3-phosphoethanolamine + H2O <=> 1-(1-Alkenyl)-sn-glycerol + Ethanolamine phosphate (R07380, EC 3.1.4.-). Catalysed by ectonucleotide pyrophosphatase/phosphodiesterase family member 6: ENPP6 (101022205).
  1-(1-Alkenyl)-sn-glycero-3-phosphoethanolamine => 1-(1-Alkenyl)-sn-glycero-3-phosphate. 1-(1-Alkenyl)-sn-glycero-3-phosphoethanolamine + H2O <=> 1-(1-Alkenyl)-sn-glycero-3-phosphate + Ethanolamine (R07388, EC 3.1.4.39). Catalysed by ectonucleotide pyrophosphatase/phosphodiesterase family member 2: ENPP2 (101004226); lysophospholipase D: GDPD3 (101007304), GDPD1 (101020305).
  O-1-Alk-1-enyl-2-acyl-sn-glycero-3-phosphoethanolamine <=> 1-Alkenyl-2-acylglycerol. O-1-Alk-1-enyl-2-acyl-sn-glycero-3-phosphoethanolamine + CMP <=> 1-Alkenyl-2-acylglycerol + CDP-ethanolamine (R07384, EC 2.7.8.1). Catalysed by ethanolaminephosphotransferase: SELENOI (101017659); choline/ethanolamine phosphotransferase: CEPT1 (101026847).
  O-1-Alk-1-enyl-2-acyl-sn-glycero-3-phosphoethanolamine => 2-Acyl-1-(1-alkenyl)-sn-glycero-3-phosphate. O-1-Alk-1-enyl-2-acyl-sn-glycero-3-phosphoethanolamine + H2O <=> 2-Acyl-1-(1-alkenyl)-sn-glycero-3-phosphate + Ethanolamine (R07385, EC 3.1.4.4). Catalysed by phospholipase D1/2: PLD2 (101017925), PLD1 (101018997); phospholipase D3/4: PLD4 (101002379), PLD3 (101019620).
  1-Alkyl-2-acetyl-sn-glycerol => 2-Acetyl-1-alkyl-sn-glycero-3-phosphocholine. CDP-choline + 1-Alkyl-2-acetyl-sn-glycerol <=> CMP + 2-Acetyl-1-alkyl-sn-glycero-3-phosphocholine (R04321, EC 2.7.8.2). Catalysed by diacylglycerol cholinephosphotransferase: CHPT1 (101006905); choline/ethanolamine phosphotransferase: CEPT1.
  2-Acetyl-1-alkyl-sn-glycero-3-phosphocholine => 1-Organyl-2-lyso-sn-glycero-3-phosphocholine. 2-Acetyl-1-alkyl-sn-glycero-3-phosphocholine + H2O <=> 1-Organyl-2-lyso-sn-glycero-3-phosphocholine + Acetate (R04452, EC 3.1.1.47). Catalysed by platelet-activating factor acetylhydrolase: PAFAH2 (101008550), PLA2G7 (101016038); platelet-activating factor acetylhydrolase IB subunit alpha: PAFAH1B1 (101023833); platelet-activating factor acetylhydrolase IB subunit beta/gamma: PAFAH1B2 (101006833), PAFAH1B3 (101020915).
  1-Organyl-2-lyso-sn-glycero-3-phosphocholine => 2-Acetyl-1-alkyl-sn-glycero-3-phosphocholine. Acetyl-CoA + 1-Organyl-2-lyso-sn-glycero-3-phosphocholine <=> CoA + 2-Acetyl-1-alkyl-sn-glycero-3-phosphocholine (R03437, EC 2.3.1.67). Catalysed by lysophosphatidylcholine acyltransferase / lyso-PAF acetyltransferase: LPCAT2 (101013454), LPCAT1 (101023156).
  1-Organyl-2-lyso-sn-glycero-3-phosphocholine => 1-Radyl-2-acyl-sn-glycero-3-phosphocholine. Acyl-CoA + 1-Organyl-2-lyso-sn-glycero-3-phosphocholine <=> CoA + 1-Radyl-2-acyl-sn-glycero-3-phosphocholine (R03438, EC 2.3.1.23). Catalysed by lysophosphatidylcholine acyltransferase / lyso-PAF acetyltransferase: LPCAT2, LPCAT1.
  1-Radyl-2-acyl-sn-glycero-3-phosphocholine => 1-Organyl-2-lyso-sn-glycero-3-phosphocholine. 1-Radyl-2-acyl-sn-glycero-3-phosphocholine + H2O <=> 1-Organyl-2-lyso-sn-glycero-3-phosphocholine + Carboxylate (R07387, EC 3.1.1.4). Catalysed by secretory phospholipase A2: PLA2G12B, PLA2G1B, 101005611, PLA2G3, 101018374, 101018730, PLA2G5, PLA2G2D, PLA2G2F, PLA2G10, PLA2G2C, PLA2G12A, PLA2G2E, PLA2G2A; phospholipase B1, membrane-associated: PLB1; cytosolic phospholipase A2: 101000142, PLA2G4E, PLA2G4D, PLA2G4C, PLA2G4F, PLA2G4A; calcium-independent phospholipase A2: PLA2G6; HRAS-like suppressor 3: 101026384, PLAAT2.
  2-Acyl-1-alkyl-sn-glycero-3-phosphate => 1-Alkyl-2-acylglycerol. 2-Acyl-1-alkyl-sn-glycero-3-phosphate + H2O <=> 1-Alkyl-2-acylglycerol + Orthophosphate (R04162, EC 3.1.3.4). Catalysed by phospholipid phosphatase: PLPP3 (101007017), 101025279, 116274895, 116274897.
  1-Alkyl-2-acylglycerol => 1-Alkyl-2-acylglycerophosphoethanolamine. CDP-ethanolamine + 1-Alkyl-2-acylglycerol <=> CMP + 1-Alkyl-2-acylglycerophosphoethanolamine (R06364, EC 2.7.8.1). Catalysed by ethanolaminephosphotransferase: SELENOI; choline/ethanolamine phosphotransferase: CEPT1.
  1-Alkyl-2-acylglycerophosphoethanolamine => O-1-Alk-1-enyl-2-acyl-sn-glycero-3-phosphoethanolamine. 1-Alkyl-2-acylglycerophosphoethanolamine + 2 Ferrocytochrome b5 + Oxygen + 2 H+ <=> O-1-Alk-1-enyl-2-acyl-sn-glycero-3-phosphoethanolamine + 2 Ferricytochrome b5 + 2 H2O (R04571, EC 1.14.19.77). Catalysed by plasmanylethanolamine desaturase: PEDS1 (101010392).
  1-Alkyl-2-acylglycerol => 1-Radyl-2-acyl-sn-glycero-3-phosphocholine. 1-Alkyl-2-acylglycerol + CDP-choline <=> 1-Radyl-2-acyl-sn-glycero-3-phosphocholine + CMP (R07389, EC 2.7.8.2). Catalysed by diacylglycerol cholinephosphotransferase: CHPT1; choline/ethanolamine phosphotransferase: CEPT1.
  Acylglycerone phosphate => O-Alkylglycerone phosphate. Acylglycerone phosphate + Long-chain alcohol <=> O-Alkylglycerone phosphate + Long-chain acid anion (R04311, EC 2.5.1.26). Catalysed by alkyldihydroxyacetonephosphate synthase: AGPS (101026484).

The pathway described above: Ether lipid metabolism - Papio anubis (olive baboon)
KEGG pathway panu00565
Class: Metabolism > Lipid metabolism

Modules complete in this genome:
  Sulfoglycolipids biosynthesis, ceramide/1-alkyl-2-acylglycerol => sulfatide/seminolipid (M00067)
